Fatty acid biosynthesis - Acinetobacter piscicola
KEGG pathway apis00061
Organism: Acinetobacter piscicola (Prokaryotes > Bacteria > other Gammaproteobacteria > Acinetobacter)
Projected from a reference pathway through KEGG orthologs, so not all of it need apply to this organism.
Only part of this genome's gene assignments is listed here.
Class: Metabolism > Lipid metabolism

Reactions
* Acetyl-[acyl-carrier protein] + Malonyl-[acyl-carrier protein] => Acetoacetyl-[acp]. Acetyl-[acyl-carrier protein] + Malonyl-[acyl-carrier protein] <=> Acetoacetyl-[acp] + CO2 + Acyl-carrier protein (R04355, EC 2.3.1.179). Catalysed by 3-oxoacyl-[acyl-carrier-protein] synthase II: ACDW34_03290.
* Butyryl-[acp] + Malonyl-[acyl-carrier protein] => 3-Oxohexanoyl-[acp]. Butyryl-[acp] + Malonyl-[acyl-carrier protein] <=> 3-Oxohexanoyl-[acp] + CO2 + Acyl-carrier protein (R04952, EC 2.3.1.179). Catalysed by 3-oxoacyl-[acyl-carrier-protein] synthase II: ACDW34_03290.
* Hexanoyl-[acp] + Malonyl-[acyl-carrier protein] => 3-Oxooctanoyl-[acp]. Hexanoyl-[acp] + Malonyl-[acyl-carrier protein] <=> 3-Oxooctanoyl-[acp] + CO2 + Acyl-carrier protein (R04957, EC 2.3.1.179). Catalysed by 3-oxoacyl-[acyl-carrier-protein] synthase II: ACDW34_03290.
* Octanoyl-[acp] + Malonyl-[acyl-carrier protein] => 3-Oxodecanoyl-[acp]. Octanoyl-[acp] + Malonyl-[acyl-carrier protein] <=> 3-Oxodecanoyl-[acp] + CO2 + Acyl-carrier protein (R04960, EC 2.3.1.179). Catalysed by 3-oxoacyl-[acyl-carrier-protein] synthase II: ACDW34_03290.
* Decanoyl-[acp] + Malonyl-[acyl-carrier protein] => 3-Oxododecanoyl-[acp]. Decanoyl-[acp] + Malonyl-[acyl-carrier protein] <=> 3-Oxododecanoyl-[acp] + CO2 + Acyl-carrier protein (R04963, EC 2.3.1.179). Catalysed by 3-oxoacyl-[acyl-carrier-protein] synthase II: ACDW34_03290.
* Dodecanoyl-[acyl-carrier protein] + Malonyl-[acyl-carrier protein] => 3-Oxotetradecanoyl-[acp]. Dodecanoyl-[acyl-carrier protein] + Malonyl-[acyl-carrier protein] <=> 3-Oxotetradecanoyl-[acp] + CO2 + Acyl-carrier protein (R04726, EC 2.3.1.179). Catalysed by 3-oxoacyl-[acyl-carrier-protein] synthase II: ACDW34_03290.
* Tetradecanoyl-[acp] + Malonyl-[acyl-carrier protein] => 3-Oxohexadecanoyl-[acp]. Tetradecanoyl-[acp] + Malonyl-[acyl-carrier protein] <=> 3-Oxohexadecanoyl-[acp] + CO2 + Acyl-carrier protein (R04968, EC 2.3.1.179). Catalysed by 3-oxoacyl-[acyl-carrier-protein] synthase II: ACDW34_03290.
* Acetyl-CoA <=> Malonyl-CoA. ATP + Acetyl-CoA + HCO3- <=> ADP + Orthophosphate + Malonyl-CoA (R00742, EC 6.4.1.2). Catalysed by acetyl-CoA carboxylase, biotin carboxylase subunit: accC (ACDW34_10160); acetyl-CoA carboxylase carboxyl transferase subunit beta: accD (ACDW34_14265); acetyl-CoA carboxylase biotin carboxyl carrier protein: accB (ACDW34_10155).
* Acyl-[acyl-carrier protein] + Malonyl-[acyl-carrier protein] => 3-Oxoacyl-[acyl-carrier protein]. Acyl-[acyl-carrier protein] + Malonyl-[acyl-carrier protein] <=> 3-Oxoacyl-[acyl-carrier protein] + CO2 + Acyl-carrier protein (R02768, EC 2.3.1.179). Catalysed by 3-oxoacyl-[acyl-carrier-protein] synthase II: ACDW34_03290.
* Hexadecanoyl-[acp] + Malonyl-[acyl-carrier protein] => 3-Oxostearoyl-[acp]. Hexadecanoyl-[acp] + Malonyl-[acyl-carrier protein] <=> 3-Oxostearoyl-[acp] + Acyl-carrier protein + CO2 (R07762, EC 2.3.1.179). Catalysed by 3-oxoacyl-[acyl-carrier-protein] synthase II: ACDW34_03290.

Modules complete in this genome
* Fatty acid biosynthesis, elongation (M00083)
